A KEGG organism pathway
Organism: Erysipelothrix sp. HDW6C (Prokaryotes > Bacteria > other Bacillota > Erysipelothrix)
Projected from a reference pathway through KEGG orthologs, so not all of it need apply to this organism.

[Reaction sequence 1 (genes listed for only part of it)]
1. L-Aspartate => Iminoaspartate. L-Aspartate + NAD+ <=> Iminoaspartate + NADH + H+ (R07410, EC 1.4.1.21). Catalysed by aspartate dehydrogenase: G7062_03930. Alternatively: L-Aspartate + NADP+ <=> Iminoaspartate + NADPH + H+ (R07407, EC 1.4.1.21). Catalysed by aspartate dehydrogenase: G7062_03930.
2. Iminoaspartate => Quinolinate. Reaction R04292. No gene is listed for this step.
3. Quinolinate => Nicotinate D-ribonucleotide. Reaction R03348. No gene is listed for this step.
4. Nicotinate D-ribonucleotide <=> Deamino-NAD+. ATP + Nicotinate D-ribonucleotide <=> Diphosphate + Deamino-NAD+ (R03005, EC 2.7.7.18). Catalysed by nicotinate-nucleotide adenylyltransferase: nadD (G7062_07420).
5. Deamino-NAD+ => NAD+. ATP + Deamino-NAD+ + Ammonia <=> AMP + Diphosphate + NAD+ (R00189, EC 6.3.1.5). Catalysed by NAD+ synthase: nadE (G7062_07290). Alternatively: ATP + Deamino-NAD+ + L-Glutamine + H2O <=> AMP + Diphosphate + NAD+ + L-Glutamate (R00257, EC 6.3.5.1). Catalysed by NAD+ synthase (glutamine-hydrolysing): nadE (G7062_02985).

[Further reactions]
- Nicotinate D-ribonucleotide <=> Nicotinate. Nicotinate D-ribonucleotide + Diphosphate + ADP + Orthophosphate <=> Nicotinate + 5-Phospho-alpha-D-ribose 1-diphosphate + ATP + H2O + H+ (R01724, EC 6.3.4.21). Catalysed by nicotinate phosphoribosyltransferase: G7062_07775.
- Nicotinate D-ribonucleoside <=> Nicotinate. Nicotinate D-ribonucleoside + Orthophosphate <=> Nicotinate + alpha-D-Ribose 1-phosphate + H+ (R02295, EC 2.4.2.1). Catalysed by purine-nucleoside phosphorylase: deoD (G7062_04575).
- Nicotinamide => Nicotinate. Nicotinamide + H2O <=> Nicotinate + Ammonia (R01268, EC 3.5.1.19). Catalysed by nicotinamidase/pyrazinamidase: G7062_06025, G7062_07305.
- Nicotinamide D-ribonucleotide <=> NAD+. ATP + Nicotinamide D-ribonucleotide <=> Diphosphate + NAD+ (R00137, EC 2.7.7.18). Catalysed by nicotinate-nucleotide adenylyltransferase: nadD.
- NAD+ => NADP+. ATP + NAD+ <=> ADP + NADP+ (R00104, EC 2.7.1.23). Catalysed by NAD+ kinase: G7062_01820.
- NAD+ => Nicotinamide. NAD+ + Histone N6-acetyl-L-lysine + H2O <=> Nicotinamide + Histone-L-lysine + O-Acetyl-ADP-ribose + H+ (R10633, EC 2.3.1.286). Catalysed by NAD-dependent protein deacetylase/lipoamidase: G7062_01560, G7062_01565.
- NAD+ => Nicotinamide. NAD+ + Protein N6-acetyl-L-lysine + H2O <=> Nicotinamide + Protein lysine + O-Acetyl-ADP-ribose + H+ (R10634, EC 2.3.1.286). Catalysed by NAD-dependent protein deacetylase/lipoamidase: G7062_01560, G7062_01565.
- Nicotinamide D-ribonucleotide <=> Nicotinamide. Nicotinamide D-ribonucleotide + Diphosphate <=> Nicotinamide + 5-Phospho-alpha-D-ribose 1-diphosphate (R01271, EC 2.4.2.12). Catalysed by nicotinamide phosphoribosyltransferase: G7062_07295.
- Nicotinamide-beta-riboside <=> Nicotinamide. Nicotinamide-beta-riboside + Orthophosphate <=> Nicotinamide + alpha-D-Ribose 1-phosphate (R02294, EC 2.4.2.1). Catalysed by purine-nucleoside phosphorylase: deoD.

This pathway is Nicotinate and nicotinamide metabolism - Erysipelothrix sp. HDW6C.
KEGG pathway erd00760
Class: Metabolism > Metabolism of cofactors and vitamins
